Integrated stress response (ISR) signaling pathway - Propithecus coquereli (Coquerel's sifaka)
KEGG pathway pcoq04156
Organism: Propithecus coquereli (Coquerel's sifaka) (Eukaryotes > Animals > Mammals > Primates)
The steps and any description are KEGG's general ones. This genome's genes are matched to them by orthology.
Class: Cellular Processes > Cell growth and death

Genes:
  105815896: translation initiation factor 2 subunit 1 [K03237]
  EIF2S1 (105819858): eukaryotic translation initiation factor 2 subunit 1 [K03237]
  EIF2S2 (105827599): translation initiation factor 2 subunit 2 [K03238]
  EIF2B1 (105825634): translation initiation factor eIF-2B subunit alpha [K03239]
  EIF2B5 (105807376): translation initiation factor eIF-2B subunit epsilon [K03240]
  EIF2B3 (105814134): translation initiation factor eIF-2B subunit gamma [K03241]
  EIF2S3 (105819973): translation initiation factor 2 subunit 3 [K03242]
  EIF2B4 (105816907): translation initiation factor eIF-2B subunit delta [K03680]
  EIF2B2 (105819910): translation initiation factor eIF-2B subunit beta [K03754]
  105807634: LOW QUALITY PROTEIN: stress-70 protein, mitochondrial-like [K04043]
  HSPA9 (105811996): stress-70 protein, mitochondrial [K04043]
  HSPD1 (105808089): 60 kDa heat shock protein, mitochondrial [K04077; EC 5.6.1.7]
  HSP90AB1 (105807468): heat shock protein HSP 90-beta isoform X1 [K04079]
  105808869: heat shock protein HSP 90-beta-like [K04079]
  HSP90AA1 (105812585): heat shock protein HSP 90-alpha [K04079]
  ATF4 (105805232): cyclic AMP-dependent transcription factor ATF-4 [K04374]
  DDIT3 (105816363): DNA damage-inducible transcript 3 protein [K04452]
  105807185: tumor necrosis factor receptor superfamily member 10A-like [K04722]
  105825241: tumor necrosis factor receptor superfamily member 10A-like [K04722]
  105826925: tumor necrosis factor receptor superfamily member 10B-like [K04722]
  PPP1CB (105816940): serine/threonine-protein phosphatase PP1-beta catalytic subunit [K06269; EC 3.1.3.16]
  PPP1CC (105825623): serine/threonine-protein phosphatase PP1-gamma catalytic subunit [K06269; EC 3.1.3.16]
  PPP1CA (105827364): serine/threonine-protein phosphatase PP1-alpha catalytic subunit [K06269; EC 3.1.3.16]
  MTOR (105824883): serine/threonine-protein kinase mTOR [K07203; EC 2.7.11.1]
  RPTOR (105826235): regulatory-associated protein of mTOR [K07204]
  CHAC1 (105814293): glutathione-specific gamma-glutamylcyclotransferase 1 isoform X1 [K07232; EC 4.3.2.7]
  CHAC2 (105814776): putative glutathione-specific gamma-glutamylcyclotransferase 2 [K07232; EC 4.3.2.7]
  MLST8 (105813066): target of rapamycin complex subunit LST8 [K08266]
  DDIT4 (105825484): DNA damage-inducible transcript 4 protein [K08270]
  GABARAPL2 (105807995): gamma-aminobutyric acid receptor-associated protein-like 2 [K08341]
  GABARAPL1 (105816656): gamma-aminobutyric acid receptor-associated protein-like 1 [K08341]
  GABARAP (105819431): gamma-aminobutyric acid receptor-associated protein [K08341]
  LONP1 (105811918): lon protease homolog, mitochondrial [K08675; EC 3.4.21.53]
  EIF2AK3 (105810299): eukaryotic translation initiation factor 2-alpha kinase 3 isoform X1 [K08860; EC 2.7.11.1]
  ATF3 (105805462): cyclic AMP-dependent transcription factor ATF-3 [K09032]
  ATF5 (105809416): cyclic AMP-dependent transcription factor ATF-5 [K09044]
  HSPA5 (105806582): 78 kDa glucose-regulated protein [K09490; EC 5.6.1.10]
  PMAIP1 (105816366): phorbol-12-myristate-13-acetate-induced protein 1 [K10131]
  BBC3 (105817577): bcl-2-binding component 3 [K10132]
  TELO2 (105813157): telomere length regulation protein TEL2 homolog [K11137]
  PPP1R15A (105809435): protein phosphatase 1 regulatory subunit 15A [K14019]
  AKT1S1 (105809369): proline-rich AKT1 substrate 1 isoform X1 [K16184]
  EIF2AK1 (105806012): eukaryotic translation initiation factor 2-alpha kinase 1 isoform X1 [K16194; EC 2.7.11.1]
  EIF2AK2 (105818017): interferon-induced, double-stranded RNA-activated protein kinase isoform X1 [K16195; EC 2.7.11.1]
  EIF2AK4 (105814498): eukaryotic translation initiation factor 2-alpha kinase 4 isoform X1 [K16196; EC 2.7.11.1]
  PPP1R15B (105821216): protein phosphatase 1 regulatory subunit 15B [K17558]
  TRIB3 (105827555): tribbles homolog 3 [K19518]
  GRB10 (105815471): growth factor receptor-bound protein 10 isoform X1 [K20064]
  DEPTOR (105812178): DEP domain-containing mTOR-interacting protein isoform X1 [K20402]
  TTI1 (105825125): TELO2-interacting protein 1 homolog [K20403]
  FGF21 (105809321): fibroblast growth factor 21 [K22429]
  CHCHD2 (105807035): coiled-coil-helix-coiled-coil-helix domain-containing protein 2 [K22758]
  CHCHD10 (105810221): coiled-coil-helix-coiled-coil-helix domain-containing protein 10, mitochondrial [K22759]
  OMA1 (105806283): metalloendopeptidase OMA1, mitochondrial [K23010; EC 3.4.24.-]
